Gnas
Organism: Mus musculus (translated from human by orthology)
Evidence: text mining, prediction, high-throughput screens or automatic expansion of pathway diagrams; not curated as such by hand
Identifier: P63094
Protein name: Guanine nucleotide-binding protein G(s) subunit alpha isoforms short

Text-mined or predicted regulation:
- Usf1 (Upstream stimulatory factor 1) induces transcription of Gnas [ExTRI; PMID 18192900]
- Transcription factors without a cited paper, each regulates transcription of Gnas: Atf1, Bcl11a, Bcl6, Cbx2, Creb1, Crem, Foxj2, Hbp1, Hmgn3, Kdm5b, Klf9, Max, Maz, Mbd2, Mbd3, Myc, Mycn, Neurod1, Nfatc1, Pax5, Pax6, Rara, Rfx5, Smad5, Sox9, Sp1, Tbp, Zfx, Zhx2, Zkscan1, Znf207 [ReMap, DoRothEA confidence D]; Atf2, E2f1, Foxp2 [HOCOMOCO, ReMap, DoRothEA confidence C]; Cebpa, Egr1, Esr1, Ets1, Fos, Foxa1, Foxp1, Gata3, Mitf, Stat1, Tfap2c [PAZAR, DoRothEA confidence D]; Ctcf [HOCOMOCO, JASPAR, PAZAR, DoRothEA confidence C]; E2f6 [JASPAR, ReMap, DoRothEA confidence C]; Ep300 [ENCODE-distal]; Sox2 [JASPAR, PAZAR, DoRothEA confidence C]; Suz12 [ENCODE-proximal]